Receptor: CMKLR1
Organism: Bos taurus

Ligands in cell-cell communication lists:
- RARRES2 (Retinoic acid receptor responder protein 2): listed by ConnectomeDB2025; inferred from the human pair; PMID 14530373, 14675762, 14701797, 27716822, 27742615